Tryptophan metabolism in Fusobacterium ulcerans 12 1B
Subsystem of AGORA2 Fusobacterium ulcerans 12 1B, a genome-scale metabolic model of Fusobacterium ulcerans 12 1B, version 2.01. It holds 6 reactions and 10 genes.

- (5-hydroxyindol-3-yl)acetaldehyde + H2O + O2 => 5-Hydroxyindoleacetate + Hydrogen peroxide + H+ in the cytosol. 5-Hydroxyindoleacetaldehyde:Oxygen Oxidoreductase (EC 1.2.3.1), encoded by WP_008697187.1.
- 2 Acetyl-CoA <=> Acetoacetyl-CoA + CoA in the cytosol. Acetyl Coenzyme A C-Acetyltransferase (EC 2.3.1.9), encoded by (HMPREF0402_RS10660 or C4N20_RS16110 or HMPREF0402_RS04920) or (HMPREF0402_RS10660 or C4N20_RS11790 or HMPREF0402_RS04920).
- 5-(beta-Formylethyl)-4,6-dihydroxypicolinate + H2O + NADP+ <=> 5-(beta-Carboxyethyl)-4,6-dihydroxypicolinate + 2 H+ + NADPH in the cytosol. 5-(2-Formylethyl)-4,6-dihydroxypicolinate: NADP+ Oxidoreductase, encoded by WP_008696623.1 or WP_008696884.1 or HMPREF0402_RS00460 or HMPREF0402_RS06640.
- 5-(beta-Formylethyl)-4,6-dihydroxypicolinate + H2O + NAD+ <=> 5-(beta-Carboxyethyl)-4,6-dihydroxypicolinate + 2 H+ + NADH in the cytosol. 5-(2-Formylethyl)-4,6-dihydroxypicolinate: NAD+ Oxidoreductase, encoded by WP_008696623.1 or HMPREF0402_RS06640 or HMPREF0402_RS00460 or WP_008696884.1.
- C-(3-Indolyl)-glycerol 3-phosphate <=> Glyceraldehyde 3-phosphate + Indole in the cytosol. (1S,2R)-1-C-(indol-3-yl)glycerol 3-phosphate (EC 4.2.1.20), encoded by HMPREF0402_RS16885.
- Indole + L-serine => H2O + L-tryptophan in the cytosol. tryptophan synthase (indole) (EC 4.2.1.122, 4.2.1.20), encoded by HMPREF0402_RS16885.

Genes: WP_008697187.1, HMPREF0402_RS10660, C4N20_RS16110, HMPREF0402_RS04920, C4N20_RS11790, WP_008696623.1, WP_008696884.1, HMPREF0402_RS00460, HMPREF0402_RS06640, HMPREF0402_RS16885